Organism: Rattus norvegicus (translated from human by orthology)
Evidence: text mining, prediction, high-throughput screens or automatic expansion of pathway diagrams; not curated as such by hand

Text-mined or predicted regulation:
Transcription factors without a cited paper, each regulates transcription of [this gene product]: A0A8I5ZMQ8, Esr1, Ets1, Foxa1, Hnf4a [PAZAR, DoRothEA confidence D]

Target: Znhit6
Identifier: A0A8I5ZXU8